Carbohydrate-active enzymes of one genome, by CAZy family (locus or protein name [GenBank protein]).
Glycoside Hydrolases (GH) in 67 proteins; GlycosylTransferases (GT) in 41 proteins; Polysaccharide Lyases (PL) in 3 proteins; Carbohydrate Esterases (CE) in 3 proteins; Carbohydrate-Binding Modules (CBM) in 11 proteins

GH1
  N7E57_03180 [UXM68240.1]
GH2
  N7E57_02565 [UXM68121.1]
  N7E57_15145 [UXM66937.1]
  N7E57_07290 [UXM69033.1]
  N7E57_07935 [UXM69150.1]
GH3
  N7E57_03305 [UXM68265.1]
  N7E57_14715 [UXM66852.1]
  N7E57_06350 (BglX) [UXM68857.1]
  N7E57_05310 [UXM68654.1]
  N7E57_08475 [UXM69254.1]
  N7E57_07050 [UXM68987.1]
GH5+CBM6
  N7E57_01220 [UXM67863.1]
GH13
  N7E57_15265 [UXM66960.1]
  N7E57_07365 [UXM69048.1]
GH16
  N7E57_16470 [UXM67194.1]
GH18
  N7E57_15990 [UXM67104.1]
  N7E57_13120 [UXM66542.1]
  N7E57_13125 [UXM66543.1]
  N7E57_07305 [UXM69036.1]
  N7E57_05035 [UXM68600.1]
GH18+CE4+GT2
  N7E57_01010 [UXM67821.1]
GH19
  N7E57_12950 [UXM66508.1]
GH20
  N7E57_11080 [UXM66149.1]
  N7E57_15085 [UXM66925.1]
  N7E57_16870 [UXM67272.1]
GH20+CBM32
  N7E57_01385 [UXM67891.1]
GH23
  N7E57_16350 [UXM67170.1]
GH25
  N7E57_12595 [UXM66441.1]
GH27
  N7E57_16035 [UXM67113.1]
GH29
  N7E57_03310 [UXM68266.1]
  N7E57_15155 [UXM66939.1]
  N7E57_18495 [UXM67584.1]
  N7E57_09680 [UXM65885.1]
  N7E57_02560 [UXM68120.1]
  N7E57_06540 [UXM68893.1]
GH29+CBM32
  N7E57_03440 [UXM68291.1]
GH30
  N7E57_08480 [UXM69255.1]
GH31+CBM32
  N7E57_17760 [UXM67445.1]
GH35
  N7E57_07755 [UXM69114.1]
GH36
  N7E57_16065 [UXM67119.1]
GH37
  N7E57_02145 [UXM68038.1]
GH43+CBM32
  N7E57_18040 [UXM67496.1]
GH63
  N7E57_17630 [UXM67419.1]
GH65
  N7E57_02200 [UXM68048.1]
GH73
  N7E57_02515 [UXM68111.1]
GH73+CBM50+CBM50
  N7E57_12855 [UXM66492.1]
GH88
  N7E57_16085 [UXM67123.1]
GH89
  N7E57_06985 [UXM68975.1]
GH92
  N7E57_11825 [UXM66289.1]
  N7E57_17455 [UXM67386.1]
  N7E57_07000 [UXM69427.1]
GH95
  N7E57_13270 [UXM66572.1]
  N7E57_07255 [UXM69026.1]
GH97
  N7E57_17635 [UXM67420.1]
  N7E57_08315 [UXM69222.1]
GH108
  N7E57_05415 [UXM68674.1]
GH109
  N7E57_02370 [UXM68082.1]
GH123
  N7E57_15065 [UXM66921.1]
GH125
  N7E57_17500 [UXM67395.1]
GH130
  N7E57_00510 [UXM67724.1]
  N7E57_00080 [UXM67639.1]
GH144
  N7E57_06355 [UXM68858.1]
GH154
  N7E57_15375 [UXM66982.1]
GH171
  N7E57_14275 [UXM66770.1]
GHnc
  N7E57_07630 [UXM69089.1]
GT1
  N7E57_11520 [UXM66236.1]
GT2
  N7E57_03055 [UXM68215.1]
  N7E57_02610 [UXM68130.1]
  N7E57_18265 [UXM67539.1]
  N7E57_11125 [UXM66158.1]
  N7E57_10660 [UXM66073.1]
  N7E57_11100 [UXM66153.1]
  N7E57_16060 [UXM67118.1]
  N7E57_17560 [UXM67406.1]
  N7E57_11140 [UXM66161.1]
  N7E57_06230 [UXM68835.1]
  N7E57_06225 [UXM68834.1]
  N7E57_04325 [UXM68464.1]
  N7E57_06245 [UXM68838.1]
  N7E57_06215 [UXM68832.1]
GT4
  N7E57_18275 [UXM67541.1]
  N7E57_02445 [UXM68097.1]
  N7E57_11130 [UXM66159.1]
  N7E57_06085 [UXM68806.1]
  N7E57_07055 (BshA) [UXM68988.1]
  N7E57_06205 [UXM68830.1]
  N7E57_06200 [UXM68829.1]
  N7E57_06195 [UXM68828.1]
GT5
  N7E57_17515 [UXM67397.1]
  N7E57_05935 (fragment) [UXM68777.1]
GT8
  N7E57_06235 [UXM68836.1]
GT19
  N7E57_11380 (LpxB) [UXM66208.1]
GT28
  N7E57_10085 (MurG) [UXM65963.1]
GT30
  N7E57_11245 [UXM66182.1]
GT32
  N7E57_12645 [UXM66451.1]
  N7E57_04540 [UXM68506.1]
GT35
  N7E57_15045 (GlgP) [UXM66917.1]
GT51
  N7E57_02865 (MtgA) [UXM68180.1]
  N7E57_09100 [UXM69374.1]
GT119
  N7E57_09445 (RodA) [UXM65840.1]
  N7E57_10080 [UXM65962.1]
GT129
  N7E57_06210 [UXM68831.1]
GTnc
  N7E57_06240 [UXM68837.1]
  N7E57_05275 [UXM68648.1]
  N7E57_06250 [UXM68839.1]
PL8
  N7E57_05125 [UXM68618.1]
  N7E57_05130 [UXM68619.1]
PL35
  N7E57_05105 [UXM68614.1]
CE11
  N7E57_03635 [UXM68329.1]
CE14
  N7E57_11290 (Bshb1) [UXM66191.1]
CBM13
  N7E57_17165 [UXM67329.1]
CBM20+CBM20+GH77
  N7E57_11510 [UXM66234.1]
CBM32
  N7E57_16785 [UXM67255.1]
CBM48+GH13
  N7E57_17510 (GlgB) [UXM69458.1]
CBM50+CBM50+CBM50+CBM50
  N7E57_08200 [UXM69200.1]

Name of this entry: Elizabethkingia anophelis C08.